MapMan bin: Protein biosynthesis > ribosome biogenesis > rRNA biosynthesis > post-transcriptional rRNA modification > methylation > rRNA guanosine methyltransferase (RID2/Bud23/WBSCR22)
Species: Carica papaya
Database: MapMan bin assignment (PLAZA 5.0)
Identifier: 17.1.1.2.1.4
Parent bin: Protein biosynthesis > ribosome biogenesis > rRNA biosynthesis > post-transcriptional rRNA modification > methylation

Genes assigned to this bin (1):
- Cpa.g.sc95.31
